Cell wall organisation > hemicellulose > xylan > biosynthesis
Sorghum bicolor, MapMan bin assignment (PLAZA 5.0)

Identifier: 21.2.2.1
Parent bin: Cell wall organisation > hemicellulose > xylan
Child terms with annotated genes: Cell wall organisation > hemicellulose > xylan > biosynthesis > galacturonosyltransferase (6); Cell wall organisation > hemicellulose > xylan > biosynthesis > glucuronosyltransferase activities (6); Cell wall organisation > hemicellulose > xylan > biosynthesis > xylosyltransferase activities (21); Cell wall organisation > hemicellulose > xylan > biosynthesis > xylan alpha-1,3-arabinosyltransferase (2)

Cell wall organisation > hemicellulose > xylan > biosynthesis > galacturonosyltransferase (6):
- LOC8072217 (probable galacturonosyltransferase-like 4)
- LOC8075735 (probable galacturonosyltransferase-like 9)
- LOC8061497 (probable galacturonosyltransferase-like 9)
- LOC8056044 (probable galacturonosyltransferase-like 3)
- LOC8054176 (probable galacturonosyltransferase-like 1)
- LOC8082615 (probable galacturonosyltransferase-like 4)

Cell wall organisation > hemicellulose > xylan > biosynthesis > glucuronosyltransferase activities (6):
- LOC8057657 (UDP-glucuronate:xylan alpha-glucuronosyltransferase 2)
- LOC8058929 (UDP-glucuronate:xylan alpha-glucuronosyltransferase 1)
- LOC8059512 (probable glucuronosyltransferase Os03g0107900)
- LOC8063129 (UDP-glucuronate:xylan alpha-glucuronosyltransferase 1)
- LOC8064269 (UDP-glucuronate:xylan alpha-glucuronosyltransferase 1)
- LOC8077132 (putative UDP-glucuronate:xylan alpha-glucuronosyltransferase 3)

Cell wall organisation > hemicellulose > xylan > biosynthesis > xylosyltransferase activities (21):
- LOC8085184 (uncharacterized LOC8085184)
- LOC8054659 (probable glucuronosyltransferase Os10g0205300)
- LOC8061105 (probable glucuronosyltransferase Os01g0926600)
- LOC8079058 (uncharacterized LOC8079058)
- LOC8056801 (probable glucuronosyltransferase Os02g0520750)
- LOC8059387 (probable glucuronosyltransferase Os01g0926600)
- LOC8074584 (probable glucuronosyltransferase Os05g0559600)
- LOC8072543 (probable glucuronosyltransferase Os01g0926700)
- LOC8085606 (probable glucuronosyltransferase Os07g0694400)
- LOC8061851 (probable glucuronosyltransferase Os01g0675500)
- LOC8084039 (probable glucuronosyltransferase Os03g0287800)
- LOC8071252 (probable glucuronosyltransferase Os05g0123100)
- LOC8072039 (probable glucuronosyltransferase Os04g0398600)
- LOC8079829 (probable glucuronosyltransferase Os01g0926400)
- LOC8075130 (probable glucuronosyltransferase Os01g0157700)
- LOC8061104 (probable glucuronosyltransferase Os01g0926700)
- LOC8056947 (probable glucuronosyltransferase Os04g0103100)
- LOC8068487 (probable glucuronosyltransferase Os04g0650300)
- LOC8063780 (probable glucuronosyltransferase Os06g0687900)
- LOC8059388 (probable glucuronosyltransferase Os01g0926700)
- LOC8073030 (uncharacterized LOC8073030)

Cell wall organisation > hemicellulose > xylan > biosynthesis > xylan alpha-1,3-arabinosyltransferase (2):
LOC8073034, LOC8077779
